beta-Alanine metabolism - Streptomyces stoeckheimensis
KEGG pathway ssto00410
Organism: Streptomyces stoeckheimensis (Prokaryotes > Bacteria > Actinomycetota > Streptomyces)
The steps and any description are KEGG's general ones. This genome's genes are matched to them by orthology.
Only part of this genome's gene assignments is listed here.
Class: Metabolism > Metabolism of other amino acids

## Reactions
  Propenoyl-CoA <=> 3-Hydroxypropionyl-CoA. 3-Hydroxypropionyl-CoA <=> Propenoyl-CoA + H2O (R03045, EC 4.2.1.17). Catalysed by enoyl-CoA hydratase: ACE1OC_12920.
  beta-Alanine <=> 3-Oxopropanoate. beta-Alanine + 2-Oxoglutarate <=> 3-Oxopropanoate + L-Glutamate (R00908, EC 2.6.1.19, 2.6.1.55). Catalysed by 4-aminobutyrate aminotransferase / (S)-3-amino-2-methylpropionate transaminase / 5-aminovalerate transaminase: gabT (ACE1OC_11835); taurine---2-oxoglutarate transaminase: ACE1OC_18980.
  beta-Alanine => Pantothenate. ATP + (R)-Pantoate + beta-Alanine <=> AMP + Diphosphate + Pantothenate (R02473, EC 6.3.2.1). Catalysed by pantoate--beta-alanine ligase: panC (ACE1OC_18135).
  L-Aspartate => beta-Alanine. L-Aspartate <=> beta-Alanine + CO2 (R00489, EC 4.1.1.11, 4.1.1.15). Catalysed by aspartate 1-decarboxylase: panD (ACE1OC_05815); glutamate decarboxylase: ACE1OC_02870.
  5,6-Dihydrouracil <=> 3-Ureidopropionate. 5,6-Dihydrouracil + H2O <=> 3-Ureidopropionate (R02269, EC 3.5.2.2). Catalysed by dihydropyrimidinase: hydA (ACE1OC_08680).
  3-Aminopropanal => beta-Alanine. 3-Aminopropanal + NAD+ + H2O <=> beta-Alanine + NADH + H+ (R00904, EC 1.2.1.3). Catalysed by aldehyde dehydrogenase (NAD+): ACE1OC_18340.
  4-Aminobutyraldehyde => 4-Aminobutanoate. 4-Aminobutyraldehyde + NAD+ + H2O <=> 4-Aminobutanoate + NADH + H+ (R02549, EC 1.2.1.3). Catalysed by aldehyde dehydrogenase (NAD+): ACE1OC_18340.
